NADH dehydrogenase in Streptosporangium roseum DSM 43021

Genome GCF_000024865.1 (Actinomycetota); 14 of 15 orthologous groups present.

- NuoB, NADH:ubiquinone oxidoreductase 20 kD subunit (chain B) or related Fe-S oxidoreductase (COG0377; EC 7.1.1.2): SROS_RS02765 (WP_012887355.1, 183 aa), SROS_RS03155 (WP_245564708.1, 154 aa)
- NuoD, NADH:ubiquinone oxidoreductase 49 kD subunit (chain D) (COG0649; EC 7.1.1.2): SROS_RS02775 (WP_245564707.1, 418 aa), SROS_RS44265 (WP_012895514.1, 398 aa)
- NuoK, NADH:ubiquinone oxidoreductase subunit 11 or 4L (chain K) (COG0713; EC 7.1.1.2): SROS_RS02810 (WP_012887364.1, 98 aa), SROS_RS17860 (WP_012890351.1, 101 aa), SROS_RS53690 (WP_012887440.1, 156 aa)
- NuoA, NADH:ubiquinone oxidoreductase subunit 3 (chain A) (COG0838; EC 7.1.1.2): SROS_RS02760 (WP_012887354.1, 119 aa), SROS_RS03150 (WP_012887432.1, 123 aa), SROS_RS17880 (WP_012890355.1, 115 aa)
- NuoJ, NADH:ubiquinone oxidoreductase subunit 6 (chain J) (COG0839; EC 7.1.1.2): SROS_RS02805 (WP_012887363.1, 270 aa), SROS_RS03185 (WP_012887439.1, 178 aa), SROS_RS17865 (WP_012890352.1, 247 aa)
- NuoC, NADH:ubiquinone oxidoreductase 27 kD subunit (chain C) (COG0852; EC 7.1.1.2): SROS_RS02770 (WP_012887356.1, 225 aa), SROS_RS03160 (WP_012887434.1, 186 aa)
- NuoH, NADH:ubiquinone oxidoreductase subunit 1 (chain H) (COG1005; EC 7.1.1.2): SROS_RS02795 (WP_012887361.1, 448 aa), SROS_RS03165 (WP_012887435.1, 317 aa), SROS_RS17870 (WP_043652254.1, 302 aa)
- NuoN, NADH:ubiquinone oxidoreductase subunit 2 (chain N) (COG1007; EC 7.1.1.2): SROS_RS02825 (WP_012887367.1, 516 aa), SROS_RS03205 (WP_012887443.1, 634 aa), SROS_RS17845 (WP_148269119.1, 503 aa)
- NuoM, NADH:ubiquinone oxidoreductase subunit 4 (chain M) (COG1008; EC 7.1.1.2): SROS_RS02820 (WP_012887366.1, 509 aa), SROS_RS03200 (WP_012887442.1, 537 aa), SROS_RS17850 (WP_245564665.1, 498 aa)
- NuoL, Membrane H+-translocase/NADH:ubiquinone oxidoreductase subunit 5 (chain L)/Multisubunit Na+/H+ antiporter, MnhA subunit (COG1009; EC 7.1.1.2): SROS_RS02815 (WP_174435279.1, 620 aa), SROS_RS03195 (WP_012887441.1, 645 aa), SROS_RS32145 (WP_012893096.1, 929 aa), SROS_RS52980 (WP_012890350.1, 611 aa)
- NuoG, NADH dehydrogenase/NADH:ubiquinone oxidoreductase 75 kD subunit (chain G) (COG1034; EC 7.1.1.2): SROS_RS02790 (WP_012887360.1, 807 aa)
- NuoI, Formate hydrogenlyase subunit 6/NADH:ubiquinone oxidoreductase 23 kD subunit (chain I) (COG1143; EC 7.1.1.2): SROS_RS02800 (WP_012887362.1, 171 aa), SROS_RS53685 (WP_281047993.1, 375 aa)
- NuoF, NADH:ubiquinone oxidoreductase, NADH-binding 51 kD subunit (chain F) (COG1894; EC 7.1.1.2): SROS_RS02785 (WP_012887359.1, 428 aa)
- NuoE, NADH:ubiquinone oxidoreductase 24 kD subunit (chain E) (COG1905; EC 7.1.1.2): SROS_RS02780 (WP_012887358.1, 219 aa)
Not found in this genome: NDUFA12 (COG3761)
